Glycerol degradation via glycerol kinase pathway in Notodromas monacha

Class: Polyol metabolism. Proteins placed by automatic annotation (unreviewed entries).

Sub-pathway: sn-glycerol 3-phosphate from glycerol
Step 1 of 1: glycerol kinase (EC 2.7.1.30). Genes: NMOB1V02_LOCUS84 (A0A7R9BDQ9)
  glycerol + ATP = sn-glycerol 3-phosphate + ADP + H(+) [RHEA:21644]

Not placed at a step:
Other members. Genes: NMOB1V02_LOCUS8289 (A0A7R9BV45)
